Chromatin organisation > histone chaperone activities > CAF1 histone chaperone complex > component CAF1a/FAS1
Ananas comosus, MapMan bin assignment (PLAZA 5.0)

Identifier: 12.2.1.1
Parent bin: Chromatin organisation > histone chaperone activities > CAF1 histone chaperone complex

Genes assigned to this bin (1):
- LOC109717868 (chromatin assembly factor 1 subunit FSM)
